Polypeptide chain elongation in [Eubacterium] cellulosolvens 6

Class: Protein biosynthesis. Proteins placed by automatic annotation (unreviewed entries).

Other members. Genes: efp (EubceDRAFT1_0580, I5ARJ7)
